Organism: Novosphingobium marinum. Proteins placed by automatic annotation (unreviewed entries).

Member: thymidylate synthase (EC 2.1.1.45). Genes: thyA (FHS75_000785, A0A7Y9XTY7)
  dUMP + (6R)-5,10-methylene-5,6,7,8-tetrahydrofolate = 7,8-dihydrofolate + dTMP [RHEA:12104]

Pathway: dTTP biosynthesis (pyrimidine metabolism) in Novosphingobium marinum.
